Pathway: Taurine and hypotaurine metabolism - Mycoplasmopsis agalactiae PG2
KEGG pathway maa00430
Organism: Mycoplasmopsis agalactiae PG2 (Prokaryotes > Bacteria > Mycoplasmatota > Mycoplasmopsis)
Genes are placed on KEGG's reference pathway by orthology. The organism may not use every step.
Class: Metabolism > Metabolism of other amino acids

Phosphate acetyltransferase-acetate kinase pathway, acetyl-CoA => acetate (module M00579, complete in this genome):
Step 1: Acetyl-CoA <=> Acetyl phosphate. Acetyl-CoA + Orthophosphate <=> CoA + Acetyl phosphate (R00230, EC 2.3.1.8). Catalysed by phosphate acetyltransferase: pta (MAG1390), pta (MAG4920).
Step 2: Acetyl phosphate <=> Acetate. ATP + Acetate <=> ADP + Acetyl phosphate (R00315, EC 2.7.2.1). Catalysed by acetate kinase: ackA (MAG1400), ackA (MAG4930).

Modules complete in this genome:
- Phosphate acetyltransferase-acetate kinase pathway, acetyl-CoA => acetate (M00579)
